Pathway: Oxidative phosphorylation - Sporomusa rhizae
KEGG pathway srha00190
Organism: Sporomusa rhizae (Prokaryotes > Bacteria > other Bacillota > Sporomusa)
Projected from a reference pathway through KEGG orthologs, so not all of it need apply to this organism.
Only part of this genome's gene assignments is listed here.
Class: Metabolism > Energy metabolism

[Genes]
- atpD_1 (SRRS_41070): F-type H+/Na+-transporting ATPase subunit beta [K02112; EC 7.1.2.2, 7.2.2.1]
